Lipid metabolism > sphingolipid biosynthesis > glycosylinositol phosphorylceramide (GIPC) biosynthesis > inositol phosphorylceramide synthase (IPCS)
Petunia axillaris, MapMan bin assignment (PLAZA 5.0)

Identifier: 5.4.14.1
Parent bin: Lipid metabolism > sphingolipid biosynthesis > glycosylinositol phosphorylceramide (GIPC) biosynthesis

Genes assigned to this bin (5):
Peaxi162Scf00009g03021 Peaxi162Scf00014g01420 Peaxi162Scf00111g00318 Peaxi162Scf00205g00510 Peaxi162Scf01302g00029
